Pathway: Glycosaminoglycan biosynthesis - heparan sulfate / heparin - Haliaeetus leucocephalus (bald eagle)
KEGG pathway hle00534
Organism: Haliaeetus leucocephalus (bald eagle) (Eukaryotes > Animals > Birds > Accipitriformes)
Genes are placed on KEGG's reference pathway by orthology. The organism may not use every step.
Only part of this genome's gene assignments is listed here.
Class: Metabolism > Glycan biosynthesis and metabolism

Heparan sulfate (HS) and heparin (Hep) are glycosaminoglycans with repeating disaccharide units that consist of alternating residues of alpha-D-glucosamine (GlcN) and uronic acid, the latter being either beta-D-glucuronic acid (GlcA) or alpha-L-iduronic acid (IdoA). In these sugar residues, sulfation modification may be performed at various positions. Structural studies show that Hep possesses a higher degree of sulfation than HS. The biosynthesis of HS/Hep occurs with the addition of the first GlcNAc residue by EXTL3 glycosyltransferase after completion of tetrasaccharide linkage region attached to serine residue of a core protein. The chain polymeraization is then catalyzed by EXT1 and EXT2 transferases. As the chain polymerizes, HS/Hep undergoes a series of modification reactions including N-deacetylation, N-sulfation, epimerization, and subsequently O-sulfation. As final products of biosynthesis, HS is present in the form of hepran sulfate proteoglycan (HSPG) whereas Hep exists as a sugar chain without a core protein. The proteoglycan families with HS, as well as CS (chondroitin sulfate), DS (dermatan sulfate), and KS (keratan sulfate), are composed of two main types depending on the subcellular locations: cell membrane and extracellular matrix. HS/Hep has been shown to bind to a variety of molecules, such as growth factors, chemokines, morphogens, and extracellular matrix components.

## Glycosaminoglycan biosynthesis, heparan sulfate backbone (module M00059, complete in this genome)
1. (Gal)2 (GlcA)1 (Xyl)1 (Ser)1 => (Gal)2 (GlcA)1 (GlcNAc)1 (Xyl)1 (Ser)1. UDP-N-acetyl-D-glucosamine + G00157 <=> UDP + G00162 (R05930, EC 2.4.1.223). Catalysed by alpha-1,4-N-acetylglucosaminyltransferase EXTL2: EXTL2 (104829406); alpha-1,4-N-acetylglucosaminyltransferase EXTL3: EXTL3 (104841461).
2. (Gal)2 (GlcA)1 (GlcNAc)1 (Xyl)1 (Ser)1 => (Gal)2 (GlcA)2 (GlcNAc)1 (Xyl)1 (Ser)1. UDP-D-glucuronate + G00162 <=> UDP + G00163 (R05935, EC 2.4.1.225). Catalysed by glucuronyl/N-acetylglucosaminyl transferase EXT1: EXTL1 (104837180), EXT1 (104837692); glucuronyl/N-acetylglucosaminyl transferase EXT2: EXT2 (104839720).
3. (Gal)2 (GlcA)2 (GlcNAc)1 (Xyl)1 (Ser)1 => (Gal)2 (GlcA)2 (GlcNAc)2 (Xyl)1 (Ser)1. UDP-N-acetyl-D-glucosamine + G00163 <=> UDP + G00164 (R05936, EC 2.4.1.224). Catalysed by alpha-1,4-N-acetylglucosaminyltransferase EXTL3: EXTL3.

## Glycosaminoglycan biosynthesis, linkage tetrasaccharide (module M00057, partly present)
1. [Protein]-L-serine => (Xyl)1 (Ser)1. UDP-D-xylose + [Protein]-L-serine <=> UDP + G00154 (R05925, EC 2.4.2.26). Catalysed by protein xylosyltransferase: XYLT1 (104833682), XYLT2 (104839257).
2. (Xyl)1 (Ser)1 => (Gal)1 (Xyl)1 (Ser)1. UDP-D-galactose + G00154 <=> UDP + G00155 (R05926, EC 2.4.1.133). Catalysed by xylosylprotein 4-beta-galactosyltransferase: B4GALT7 (104839113).
3. (Gal)1 (Xyl)1 (Ser)1 => (Gal)2 (Xyl)1 (Ser)1. UDP-D-galactose + G00155 <=> UDP + G00156 (R05927, EC 2.4.1.134). Catalysed by galactosylxylosylprotein 3-beta-galactosyltransferase: B3GALT6 (104837931).
4. (Gal)2 (Xyl)1 (Ser)1 => (Gal)2 (GlcA)1 (Xyl)1 (Ser)1. Reaction R05928.

## Further reactions
* G00164 + UDP-D-glucuronate <=> G00165 + UDP (R10138, EC 2.4.1.225). Catalysed by glucuronyl/N-acetylglucosaminyl transferase EXT1: EXTL1, EXT1; glucuronyl/N-acetylglucosaminyl transferase EXT2: EXT2.
* G00165 + UDP-N-acetyl-D-glucosamine <=> G13062 + UDP (R10139, EC 2.4.1.224). Catalysed by glucuronyl/N-acetylglucosaminyl transferase EXT1: EXTL1, EXT1; glucuronyl/N-acetylglucosaminyl transferase EXT2: EXT2.

## Other genes on the map
* 104830155: [heparan sulfate]-glucosamine 3-sulfotransferase 1 [K01024; EC 2.8.2.23]
* HS3ST1 (104837592): [heparan sulfate]-glucosamine 3-sulfotransferase 1 [K01024; EC 2.8.2.23]
* GLCE (104834629): heparosan-N-sulfate-glucuronate 5-epimerase [K01793; EC 5.1.3.17]
* HS2ST1 (104841231): heparan sulfate 2-O-sulfotransferase HS2ST1 [K02513; EC 2.8.2.-]
* HS6ST1 (104832182): heparan sulfate 6-O-sulfotransferase HS6ST1 [K02514; EC 2.8.2.-]
* NDST1 (104839087): heparan sulfate N-deacetylase/N-sulfotransferase NDST1 [K02576; EC 3.5.1.-, 2.8.2.8]
* NDST2 (104831904): heparan sulfate N-deacetylase/N-sulfotransferase NDST2 [K02577; EC 3.5.1.-, 2.8.2.8]
* NDST3 (104836803): heparan sulfate N-deacetylase/N-sulfotransferase NDST3 [K02578; EC 3.5.1.-, 2.8.2.8]
* NDST4 (104836801): heparan sulfate N-deacetylase/N-sulfotransferase NDST4 [K02579; EC 3.5.1.-, 2.8.2.8]
* HS3ST2 (104833750): [heparan sulfate]-glucosamine 3-sulfotransferase 2 [K07808; EC 2.8.2.29]
* HS3ST3B1 (104839233): [heparan sulfate]-glucosamine 3-sulfotransferase 3 [K07809; EC 2.8.2.30]
* 104839284: [heparan sulfate]-glucosamine 3-sulfotransferase 3 [K07809; EC 2.8.2.30]
* HS6ST2 (104834885): heparan sulfate 6-O-sulfotransferase HS6ST2 [K08102; EC 2.8.2.-]
* HS6ST3 (104838547): heparan sulfate 6-O-sulfotransferase HS6ST3 [K08103; EC 2.8.2.-]
* HS3ST5 (104828175): [heparan sulfate]-glucosamine 3-sulfotransferase 5 [K08104; EC 2.8.2.23]

## Modules complete in this genome
* Glycosaminoglycan biosynthesis, heparan sulfate backbone (M00059)
